Cell division > cytokinesis > endoplasmic reticulum (ER) reorganisation > ER body formation factor (NAIP)
Cucumis sativus, MapMan bin assignment (MapMan store resource 536)

Identifier: 13.4.5.4
Parent bin: Cell division > cytokinesis > endoplasmic reticulum (ER) reorganisation

Genes assigned to this bin (3):
- csav3_3g013990
- csav3_6g005560
- csav3_6g013640
